# Ndufa11
Organism: Rattus norvegicus (translated from human by orthology)
Evidence: text mining, prediction, high-throughput screens or automatic expansion of pathway diagrams; not curated as such by hand
Identifier: Q80W89
Protein name: NADH dehydrogenase [ubiquinone] 1 alpha subcomplex subunit 11

Text-mined or predicted regulation:
Transcription factors without a cited paper, each regulates transcription of Ndufa11: A0A8I5ZMQ8, E2f4, Ets1, Fos, Gata2, Tfap2c [PAZAR, DoRothEA confidence D]; Esr1 [ENCODE-proximal]